One subsystem of EMBL GEMs Desulfitobacterium dehalogenans ATCC 51507, a genome-scale metabolic model of Desulfitobacterium dehalogenans ATCC 51507: 4 reactions and 8 genes.
The model file names no subsystems; reactions are grouped by the subsystem or pathway that their identifiers have in BiGG, VMH, KEGG or MetaCyc, so a group may be only a fragment of its pathway.

reaction | equation | compartment | EC | gene rule | PMID
Glutamine synthetase | ATP + L-Glutamate + Ammonium => ADP + L-Glutamine + H+ + Phosphate | cytosol | 6.3.1.2 | WP_014792737.1 or WP_014792841.1 | -
Glutamate synthase (NADPH) | 2-Oxoglutarate + L-Glutamine + H+ + NADPH => 2 L-Glutamate + NADP+ | cytosol | 1.4.1.13 | (WP_014792755.1 and WP_014792756.1) or (WP_014795482.1 and WP_014795659.1) | -
Glutamate Decarboxylase | L-Glutamate + H+ => 4-Aminobutanoate + CO2 | cytosol | 4.1.1.15 | WP_014793397.1 | -
Glutamate dehydrogenase (NADP) | L-Glutamate + H2O + NADP+ <=> 2-Oxoglutarate + H+ + NADPH + Ammonium | cytosol | 1.4.1.4 | WP_014795897.1 | -

Genes: WP_014792737.1, WP_014792841.1, WP_014793397.1, WP_014795897.1, WP_014792755.1, WP_014792756.1, WP_014795482.1, WP_014795659.1

Subsystem: Glutamate metabolism